# Protein export - Staphylococcus aureus subsp. aureus Newman
KEGG pathway sae03060
Organism: Staphylococcus aureus subsp. aureus Newman (Prokaryotes > Bacteria > Bacilli > Staphylococcus)
Genes are placed on KEGG's reference pathway by orthology. The organism may not use every step.
Class: Genetic Information Processing > Folding, sorting and degradation

## Genes
* secY (NWMN_2132): preprotein translocase SecY subunit [K03076]
* NWMN_2552: conserved hypothetical protein [K03076]
* secE (NWMN_0497): membrane translocase subunit SecE [K03073]
* secG (NWMN_0747): preprotein translocase, SecG subunit [K03075]
* secDF (NWMN_1539): preprotein translocase component SecDF [K12257]
* NWMN_1540: preprotein translocase, YajC subunit [K03210]
* oxaA (NWMN_1994): membrane protein oxaA precursor [K03217]
* secA (NWMN_0722): preprotein translocase SecA subunit [K03070; EC 7.4.2.8]
* NWMN_2548: conserved hypothetical protein [K03070; EC 7.4.2.8]
* ffh (NWMN_1147): signal recognition particle protein [K03106; EC 3.6.5.4]
* ftsY (NWMN_1145): signal recognition particle-docking protein FtsY [K03110]
* tatA (NWMN_0340): twin-arginine translocation protein TatA [K03116]
* NWMN_0339: conserved hypothetical protein [K03118]
* spsA (NWMN_0835): type-I signal peptidase A component [K03100; EC 3.4.21.89]
* spsB (NWMN_0836): signal peptidase IB [K03100; EC 3.4.21.89]
* lsp (NWMN_1107): lipoprotein signal peptidase [K03101; EC 3.4.23.36]
